L-threonine biosynthesis in Tetradesmus obliquus

Class: Amino-acid biosynthesis. Proteins placed by automatic annotation (unreviewed entries).

Sub-pathway: L-threonine from L-aspartate
Step 1 of 5: aspartate kinase (EC 2.7.2.4); homoserine dehydrogenase (EC 1.1.1.3). Genes: BQ4739_LOCUS622 (A0A383V4M3), BQ4739_LOCUS2826 (A0A383VAJ6)
  L-aspartate + ATP = 4-phospho-L-aspartate + ADP [RHEA:23776]
  L-homoserine + NADP(+) = L-aspartate 4-semialdehyde + NADPH + H(+) [RHEA:15761]
Step 2 of 5: aspartate-semialdehyde dehydrogenase (EC 1.2.1.11). Genes: BQ4739_LOCUS1121 (A0A383V8B0)
  L-aspartate 4-semialdehyde + phosphate + NADP(+) = 4-phospho-L-aspartate + NADPH + H(+) [RHEA:24284]
Step 4 of 5: homoserine kinase (EC 2.7.1.39). Genes: BQ4739_LOCUS7986 (A0A383VQ13)
  L-homoserine + ATP = O-phospho-L-homoserine + ADP + H(+) [RHEA:13985]
Step 5 of 5: threonine synthase (EC 4.2.3.1). Genes: BQ4739_LOCUS2838 (A0A383VCY7)
  O-phospho-L-homoserine + H2O = L-threonine + phosphate [RHEA:10840]
